FMN biosynthesis in Mesobacillus selenatarsenatis SF-1

Class: Cofactor biosynthesis. Proteins placed by automatic annotation (unreviewed entries).

Sub-pathway: FMN from riboflavin (ATP route)
Step 1 of 1: riboflavin kinase (EC 2.7.1.26); FAD synthase (EC 2.7.7.2). Genes: SAMD00020551_3716 (A0A0A8X8F2)
  riboflavin + ATP = FMN + ADP + H(+) [RHEA:14357]
  FMN + ATP + H(+) = FAD + diphosphate [RHEA:17237]
